Organism: Amycolatopsis sulphurea. Proteins placed by automatic annotation (unreviewed entries).

Sub-pathway: pyridoxine 5'-phosphate from D-erythrose 4-phosphate
Step 3 of 5: phosphoserine transaminase (EC 2.6.1.52). Genes: serC (ATK36_4153, A0A2A9FCE3)
  4-(phosphooxy)-L-threonine + 2-oxoglutarate = (R)-3-hydroxy-2-oxo-4-phosphooxybutanoate + L-glutamate [RHEA:16573]
  O-phospho-L-serine + 2-oxoglutarate = 3-phosphooxypyruvate + L-glutamate [RHEA:14329]

Pathway: pyridoxine 5'-phosphate biosynthesis (cofactor biosynthesis) in Amycolatopsis sulphurea.
